One subsystem of EMBL GEMs Marinagarivorans algicola Z1, a genome-scale metabolic model of Marinagarivorans algicola Z1: 21 reactions and 18 genes.
The model file names no subsystems; reactions are grouped by the subsystem or pathway that their identifiers have in BiGG, VMH, KEGG or MetaCyc, so a group may be only a fragment of its pathway.

- L-Aspartate + GTP + IMP → N6-(1,2-Dicarboxyethyl)-AMP + GDP + 2 H+ + Phosphate in the cytosol. Adenylosuccinate synthase (EC 6.3.4.4), encoded by WP_053979600.1.
- N6-(1,2-Dicarboxyethyl)-AMP ⇌ AMP + Fumarate in the cytosol. Adenylsuccinate lyase (EC 4.3.2.2), encoded by WP_053979443.1.
- (S)-2-[5-Amino-1-(5-phospho-D-ribosyl)imidazole-4-carboxamido]succinate ⇌ 5-Amino-1-(5-Phospho-D-ribosyl)imidazole-4-carboxamide + Fumarate in the cytosol. Adenylosuccinate lyase (EC 4.3.2.2), encoded by WP_053979443.1.
- 10-Formyltetrahydrofolate + 5-Amino-1-(5-Phospho-D-ribosyl)imidazole-4-carboxamide ⇌ 5-Formamido-1-(5-phospho-D-ribosyl)imidazole-4-carboxamide + 5,6,7,8-Tetrahydrofolate in the cytosol. Phosphoribosylaminoimidazolecarboxamide formyltransferase (EC 2.1.2.3), encoded by WP_053982112.1.
- H2O + IMP ⇌ 5-Formamido-1-(5-phospho-D-ribosyl)imidazole-4-carboxamide in the cytosol. IMP cyclohydrolase (EC 3.5.4.10), encoded by WP_053982112.1.
- 10-Formyltetrahydrofolate + N1-(5-Phospho-D-ribosyl)glycinamide ⇌ N2-Formyl-N1-(5-phospho-D-ribosyl)glycinamide + H+ + 5,6,7,8-Tetrahydrofolate in the cytosol. Phosphoribosylglycinamide formyltransferase (EC 2.1.2.2), encoded by WP_053979417.1 or WP_053980276.1.
- ATP + N2-Formyl-N1-(5-phospho-D-ribosyl)glycinamide + L-Glutamine + H2O → ADP + 2-(Formamido)-N1-(5-phospho-D-ribosyl)acetamidine + L-Glutamate + H+ + Phosphate in the cytosol. Phosphoribosylformylglycinamidine synthase (EC 6.3.5.3), encoded by WP_082353935.1.
- ATP + 2-(Formamido)-N1-(5-phospho-D-ribosyl)acetamidine → ADP + 5-amino-1-(5-phospho-D-ribosyl)imidazole + 2 H+ + Phosphate in the cytosol. Phosphoribosylaminoimidazole synthase (EC 6.3.3.1), encoded by WP_053979450.1.
- L-Aspartate + Carbamoyl phosphate → N-Carbamoyl-L-aspartate + H+ + Phosphate in the cytosol. Aspartate carbamoyltransferase (EC 2.1.3.2), encoded by WP_053981583.1.
- (S)-Dihydroorotate + H2O ⇌ N-Carbamoyl-L-aspartate + H+ in the cytosol. Dihydroorotase (EC 3.5.2.3), encoded by WP_053981268.1 or WP_053981583.1.
- ATP + L-Glutamine + H2O + UTP → ADP + CTP + L-Glutamate + 2 H+ + Phosphate in the cytosol. CTP synthase (glutamine) (EC 6.3.4.2), encoded by WP_053981852.1.
- (S)-Dihydroorotate + Ubiquinone-8 → Orotate + Ubiquinol-8 in the cytosol. Dihydoorotic acid dehydrogenase (quinone8), encoded by WP_053981780.1.
- Orotidine 5'-phosphate + Diphosphate ⇌ Orotate + 5-Phospho-alpha-D-ribose 1-diphosphate in the cytosol. Orotate phosphoribosyltransferase (EC 2.4.2.10), encoded by WP_053981635.1.
- L-Glutamine + H2O + 5-Phospho-alpha-D-ribose 1-diphosphate → L-Glutamate + Diphosphate + 5-Phospho-beta-D-ribosylamine in the cytosol. Glutamine phosphoribosyldiphosphate amidotransferase (EC 2.4.2.14), encoded by WP_053981305.1.
- ATP + Glycine + 5-Phospho-beta-D-ribosylamine ⇌ ADP + N1-(5-Phospho-D-ribosyl)glycinamide + H+ + Phosphate in the cytosol. Phosphoribosylglycinamide synthase (EC 6.3.4.13), encoded by WP_053982113.1.
- (S)-Dihydroorotate + Menaquinone 8 → Menaquinol 8 + Orotate in the cytosol. Dihydroorotic acid (menaquinone-8), encoded by WP_053981780.1.
- (S)-Dihydroorotate + O2 → Hydrogen peroxide + Orotate in the cytosol. Dihydoorotic acid dehydrogenase  irreversible (EC 1.3.99.11), encoded by WP_053981780.1.
- H2O + IMP + NAD+ → H+ + NADH + Xanthosine 5'-phosphate in the cytosol. IMP dehydrogenase (EC 1.1.1.205), encoded by WP_053980272.1.
- ATP + L-Glutamine + H2O + Xanthosine 5'-phosphate → AMP + L-Glutamate + GMP + 2 H+ + Diphosphate in the cytosol. GMP synthase (EC 6.3.5.2), encoded by WP_053980273.1.
- H+ + Orotidine 5'-phosphate → CO2 + UMP in the cytosol. Orotidine-5'-phosphate decarboxylase (EC 4.1.1.23), encoded by WP_053981130.1.
- 5-amino-1-(5-phospho-D-ribosyl)imidazole-4-carboxylate + L-Aspartate + ATP → (S)-2-[5-Amino-1-(5-phospho-D-ribosyl)imidazole-4-carboxamido]succinate + ADP + H+ + Phosphate in the cytosol. Phosphoribosylaminoimidazolesuccinocarboxamide synthase (EC 6.3.2.6), encoded by WP_053979637.1.

Subsystem: Purine and Pyrimidine Biosynthesis